Organism: Brassica napus
Source: PlantRegMap
Method: promoter motif matches that lie in conserved elements or pass the FunTFBS conservation filter

Targets with a functional binding site (FunTFBS) (45):
BnaA02g02520D, BnaA03g12200D, BnaA03g14010D, BnaA03g24010D, BnaA04g17570D, BnaA05g11950D, BnaA05g36390D, BnaA06g00400D, BnaA06g06160D, BnaA06g11000D, BnaA06g11010D, BnaA06g11020D, BnaA06g21110D, BnaA06g30080D, BnaA07g25210D, BnaA07g34140D, BnaA08g02980D, BnaA08g10880D, BnaA08g29280D, BnaA09g06820D, BnaA09g08410D, BnaA09g09240D, BnaA09g30660D, BnaA10g09090D, BnaA10g18930D,
BnaAnng08410D, BnaAnng23040D, BnaAnng25370D, BnaC01g03450D, BnaC02g02380D, BnaC02g02390D, BnaC04g41130D, BnaC05g06710D, BnaC05g12520D, BnaC05g17710D, BnaC05g19990D, BnaC05g25830D, BnaC05g51490D, BnaC07g19540D, BnaC07g45770D, BnaC08g26010D, BnaC08g32300D, BNAC09G09470D, BnaC09g31260D, BnaC09g50050D

Regulon: BnaC07g13600D targets
